MapMan bin: Lipid metabolism > lipid degradation > triacylglycerol lipase activities > diacyl-/triacylglycerol lipase activities > lipase (Patatin/SDP)
Species: Actinidia chinensis
Database: MapMan bin assignment (PLAZA 5.0)
Identifier: 5.7.1.2.1
Parent bin: Lipid metabolism > lipid degradation > triacylglycerol lipase activities > diacyl-/triacylglycerol lipase activities

Genes assigned to this bin (2):
- Actinidia09284
- Actinidia39179
